Isopentenyl diphosphate biosynthesis via DXP pathway in Corynebacterium appendicis CIP 107643

Class: Isoprenoid biosynthesis. Proteins placed by automatic annotation (unreviewed entries).

Sub-pathway: isopentenyl diphosphate from 1-deoxy-D-xylulose 5-phosphate
Step 1 of 6: 1-deoxy-D-xylulose-5-phosphate reductoisomerase (EC 1.1.1.267). Genes: dxr (SAMN05444817_103183, A0A1N7J221)
  2-C-methyl-D-erythritol 4-phosphate + NADP(+) = 1-deoxy-D-xylulose 5-phosphate + NADPH + H(+) [RHEA:13717]
Step 2 of 6: 2-C-methyl-D-erythritol 4-phosphate cytidylyltransferase (EC 2.7.7.60). Genes: ispD (SAMN05444817_10459, A0A1N7J6H2)
  2-C-methyl-D-erythritol 4-phosphate + CTP + H(+) = 4-CDP-2-C-methyl-D-erythritol + diphosphate [RHEA:13429]
Step 3 of 6: 4-(cytidine 5'-diphospho)-2-C-methyl-D-erythritol kinase (EC 2.7.1.148). Genes: ispE (SAMN05444817_10656, A0A1N7JE69)
  4-CDP-2-C-methyl-D-erythritol + ATP = 4-CDP-2-C-methyl-D-erythritol 2-phosphate + ADP + H(+) [RHEA:18437]
Step 4 of 6: 2-C-methyl-D-erythritol 2,4-cyclodiphosphate synthase (EC 4.6.1.12). Genes: ispF (SAMN05444817_10458, A0A1N7J6N3)
  4-CDP-2-C-methyl-D-erythritol 2-phosphate = 2-C-methyl-D-erythritol 2,4-cyclic diphosphate + CMP [RHEA:23864]
Step 5 of 6: (E)-4-hydroxy-3-methylbut-2-enyl-diphosphate synthase (flavodoxin) (EC 1.17.7.3). Genes: ispG (SAMN05444817_103185, A0A1N7J279)
  (2E)-4-hydroxy-3-methylbut-2-enyl diphosphate + oxidized [flavodoxin] + H2O + 2 H(+) = 2-C-methyl-D-erythritol 2,4-cyclic diphosphate + reduced [flavodoxin] [RHEA:43604]
Step 6 of 6: 4-hydroxy-3-methylbut-2-enyl diphosphate reductase (EC 1.17.7.4). Genes: ispH (SAMN05444817_11144, A0A1N7JUX2)
  isopentenyl diphosphate + 2 oxidized [2Fe-2S]-[ferredoxin] + H2O = (2E)-4-hydroxy-3-methylbut-2-enyl diphosphate + 2 reduced [2Fe-2S]-[ferredoxin] + 2 H(+) [RHEA:24488]
  dimethylallyl diphosphate + 2 oxidized [2Fe-2S]-[ferredoxin] + H2O = (2E)-4-hydroxy-3-methylbut-2-enyl diphosphate + 2 reduced [2Fe-2S]-[ferredoxin] + 2 H(+) [RHEA:24825]
